Phaseic acid biosynthesis

Organism: Rosa chinensis
Source: Plant Reactome R-RCH-1119609; GO: phaseic acid biosynthetic process (GO:0010379)

Inferred computationally, by protein orthology, from the curated rice pathway; names of forms and residue numbers follow that pathway's proteins.

Parent pathway: Secondary metabolism

Steps:

Step 1. (+)-abscisic acid 8'-hydroxylase
Inputs: ABA + NADPH + H+ + O2
Outputs: 8'-hydroxyabscisate + NADP+ + H2O
Compartment: cytosol
Catalysed by: LOC112176036, (+)-abscisic acid 8'-hydroxylase activity (EC 1.14.14.137)
Where:
  ABA = (+)-abscisate

Participating genes (1): LOC112176036